4-aminobutanoate degradation I

Organism: Aquilegia coerulea
Source: AcoeruleaCyc enzyme list, placed on PMN pathways by enzyme name (computationally predicted pathway/genome database)

Reactions in order:
1. 4-aminobutanoate + 2-oxoglutarate => succinate semialdehyde + L-glutamate (EC 2.6.1.19; GABATRANSAM-RXN)
   enzyme: 4-aminobutyrate aminotransferase, encoded by Aqcoe1G165200, Aqcoe1G165300
2. succinate semialdehyde + H2O + NAD+ => succinate + NADH + 2 H+ (EC 1.2.1.24; SUCCINATE-SEMIALDEHYDE-DEHYDROGENASE-RXN)
   enzyme: succinate semialdehyde dehydrogenase (NAD+), encoded by Aqcoe1G158400

Genes (3): Aqcoe1G165200, Aqcoe1G165300, Aqcoe1G158400

Identifier: PWY-6535
Synonyms: γ-amino-butyrate shunt; GABA degradation; 4-aminobutyrate degradation I; 4-aminobutanoic acid degradation I
Pathway class: 4-Aminobutanoate Degradation
Part of: GABA shunt II
Linked pathways: 4-aminobutanoate -> putrescine degradation I -> putrescine degradation II; succinate -> TCA cycle I (prokaryotic)
Evidence in the reference record: experimental

Summary (from the reference record of this pathway):
General Background 4-aminobutanoate (GABA) is the major inhibitory neurotransmitter in the mammalian brain. Recent findings suggest that GABA has a role as a signal molecule in plants as well [PMID 15003233]. In animals and plants GABA is produced by the cytosolic enzyme glutamate decarboxylase. The most common path for GABA degradation involves transamination to succinate semialdehyde, followed by oxidation to succinate. Diiferent variants of both enzymes are known. The amino-group acceptor for the transamination can be either 2-oxoglutarate (e.g. in mammalian brain [PMID 13044808]) or pyruvate (e.g. in the plant Arabidopsis thaliana ler ). Different variants of the second enzyme, succinate semialdehyde dehydrogenase, were shown to possess different cofactor requirement, for either NAD+, NADP+, or NAD(P)+. The action of glutamate decarboxylase, γ-aminobutyrate aminotransferase and succinate semialdehyde dehydrogenase, combined, defines a short pathway known as the "GABA shunt", since it can channel glutamate into the TCA cycle I (prokaryotic), bypassing two steps of that cycle. While there is no evidence for a special role for GABA in bacteria, the capabillity to degrade it exists in many strains. GABA is present in the environment as a product of plant and animal tissue decay, and many bacteria can synthesize GABA as an intermediate in the degradation of putrescine (see putrescine degradation). The first indication for a bacterial pathway for GABA degradation was found in Pseudomonas fluorescens [PMID 13654294, 13654295]. While some organisms, like Pseudomonas fluorescens, can grow on GABA as the sole carbon and nitrogen source, others, such as Bacillus subtilis, can grow on it only as a nitrogen source [PMID 8951816, 12123465]. About This Pathway This variant of the pathway includes a 2-oxoglutarate-dependent 4-aminobutyrate transaminase and an NAD+-dependent dehydrogenase. This combination of enzymes has been documented in bacteria and animals and in some plants. The transaminase found in animals and bacteria utilizes 2-oxoglutarate (e.g. in mammalian brain [PMID 13044808]). While this form of enzyme appears to be a minor form in plants, studies of ripening tomatoes have shown that in this plant 2-oxoglutarate-dependent activity is significantly higher (4200 times) than pyruvate-dependent activity [PMID 18713763]. Regarding the hydrogenase, NAD-specific variant have been studied from many bacteria, fungi, plants and animals [PMID 6995433, 18713763, 3190233].
